Organism: Marchantia polymorpha
Source: MapMan bin assignment (PLAZA 5.0)

Genes assigned to this bin (2):
- Mapoly0073s0076
- Mapoly0161s0020

MapMan bin: Amino acid metabolism > degradation > gamma-aminobutyrate (GABA) > gamma-hydroxybutyrate formation > bifunctional gamma-hydroxybutyrate dehydrogenase and glyoxylate reductase
Identifier: 4.2.2.3.1
Parent bin: Amino acid metabolism > degradation > gamma-aminobutyrate (GABA) > gamma-hydroxybutyrate formation
